Coenzyme F420 biosynthesis in Motilibacter peucedani

Class: Cofactor biosynthesis. Proteins placed by automatic annotation (unreviewed entries).

Member: phosphoenolpyruvate guanylyltransferase (EC 2.7.7.105). Genes: fbiD (CLV35_0275, A0A420XUU1)
  phosphoenolpyruvate + GTP + H(+) = enolpyruvoyl-2-diphospho-5'-guanosine + diphosphate [RHEA:30519]
